Protein lipoylation via endogenous pathway in Marinobacter salinexigens

Class: Protein modification. Proteins placed by automatic annotation (unreviewed entries).

Sub-pathway: protein N(6)-(lipoyl)lysine from octanoyl-[acyl-carrier-protein]
Step 1 of 2: lipoyl(octanoyl) transferase (EC 2.3.1.181). Genes: lipB (FWJ25_11765, A0A5B0VES0)
  octanoyl-[ACP] + L-lysyl-[protein] = N(6)-octanoyl-L-lysyl-[protein] + holo-[ACP] + H(+) [RHEA:17665]
Step 2 of 2: lipoyl synthase (EC 2.8.1.8). Genes: lipA (FWJ25_12650, A0A5B0VGB0)
  [[Fe-S] cluster scaffold protein carrying a second [4Fe-4S](2+) cluster] + N(6)-octanoyl-L-lysyl-[protein] + 2 oxidized [2Fe-2S]-[ferredoxin] + 2 S-adenosyl-L-methionine + 4 H(+) = [[Fe-S] cluster scaffold protein] + N(6)-[(R)-dihydrolipoyl]-L-lysyl-[protein] + 4 Fe(3+) + 2 hydrogen sulfide + 2 5'-deoxyadenosine + 2 L-methionine + 2 reduced [2Fe-2S]-[ferredoxin] [RHEA:16585]
